RNA processing > RNA modification > tRNA maturation > tRNA thiolation CTU1-URM1 pathway
Spirodela polyrhiza, MapMan bin assignment (MapMan store resource 545)

Identifier: 16.2.4.13
Parent bin: RNA processing > RNA modification > tRNA maturation
Child terms with annotated genes: RNA processing > RNA modification > tRNA maturation > tRNA thiolation CTU1-URM1 pathway > mercaptopyruvate sulfurtransferase (MST/RDH) (2); RNA processing > RNA modification > tRNA maturation > tRNA thiolation CTU1-URM1 pathway > sulfur carrier protein (URM1) (1); RNA processing > RNA modification > tRNA maturation > tRNA thiolation CTU1-URM1 pathway > adenylyltransferase (CNX5) (1); RNA processing > RNA modification > tRNA maturation > tRNA thiolation CTU1-URM1 pathway > CTU1-CTU2 tRNA thiouridylase complex (2)

RNA processing > RNA modification > tRNA maturation > tRNA thiolation CTU1-URM1 pathway > mercaptopyruvate sulfurtransferase (MST/RDH) (2):
- spipo5g0036100
- spipo13g0051100

RNA processing > RNA modification > tRNA maturation > tRNA thiolation CTU1-URM1 pathway > sulfur carrier protein (URM1) (1):
spipo16g0006300

RNA processing > RNA modification > tRNA maturation > tRNA thiolation CTU1-URM1 pathway > adenylyltransferase (CNX5) (1):
spipo25g0006600

RNA processing > RNA modification > tRNA maturation > tRNA thiolation CTU1-URM1 pathway > CTU1-CTU2 tRNA thiouridylase complex (2):
- spipo24g0006500
- spipo1g0074300
